# Carbohydrate metabolism > oxidative pentose phosphate pathway > non-oxidative phase > transketolase

Organism: Helianthus annuus
Source: MapMan bin assignment (PLAZA 5.0)

Genes assigned to this bin (3):
- HanXRQChr16g0532531
- HanXRQChr04g0122721
- HanXRQChr08g0223551

Identifier: 3.9.2.3
Parent bin: Carbohydrate metabolism > oxidative pentose phosphate pathway > non-oxidative phase
